AGORA2 Bacillus atrophaeus Detrick 3: Aminosugar metabolism
Organism: Bacillus atrophaeus Detrick 3
15 reactions and 29 genes.

reaction | equation | compartment | EC | gene rule | PMID
ACGAMPM: Phosphoacetylglucosamine Mutase | N-acetyl-D-glucosamine 6-phosphate(2-) ⇌ N-Acetyl-D-glucosamine 1-phosphate | cytosol | 5.4.2.3 | WP_003325569.1 or BATRDET3_RS02065 | -
UAGDP: UDP-N-Acetylglucosamine Diphosphorylase | N-Acetyl-D-glucosamine 1-phosphate + proton + UTP → Diphosphate + UDP-N-acetyl-alpha-D-glucosamine(2-) | cytosol | 2.7.7.23 | 720558.3.27_5_4.peg | -
UAG2E: UDP-N-acetylglucosamine 2-epimerase | UDP-N-acetyl-alpha-D-glucosamine(2-) ⇌ UDP-N-acetyl-D-mannosamine | cytosol | 5.1.3.14 | WP_003326696.1 or BATRDET3_RS05230 | -
UACMAMAT: beta-1,4-N-acetylmannosaminyltransferase | UDP-N-acetyl-D-mannosamine + Undecaprenyl diphospho N-acetyl-glucosamine ⇌ N-Acetyl-beta-D-mannosaminyl-1,4-N-acetyl-D- glucosaminyldiphosphoundecaprenol + proton + UDP | cytosol | 2.4.1.187 | WP_003326686.1 or BATRDET3_RS14255 or BATRDET3_RS05195 | -
UAG2EMA: UDP-N-acetyl-D-glucosamine 2-epimerase (Hydrolysis) | Water + UDP-N-acetyl-alpha-D-glucosamine(2-) ⇌ N-acetyl-D-mannosamine + proton + UDP | cytosol | 3.2.1.183, 5.1.3.14, 5.1.3.7 | BATRDET3_RS05230 or WP_003326696.1 | -
ACNAMS: N-acetylneuraminate synthase | N-acetyl-D-mannosamine + Water + Phosphoenolpyruvate → N-acetylneuraminate + hydrogenphosphate | cytosol | 2.5.1.56, 4.1.3.19 | BATRDET3_RS10290 or WP_003324954.1 | -
UAG4E: UDP-N-Acetylglucosamine 4-Epimerase | UDP-N-acetyl-alpha-D-glucosamine(2-) ⇌ UDP-N-acetyl-D-galactosamine(2-) | cytosol | 5.1.3.7 | BATRDET3_RS09425 or BATRDET3_RS11605 or WP_003326317.1 or BATRDET3_RS10265 | -
UAGCVT_r: UDP-N-acetylglucosamine 1-carboxyvinyltransferase (EC 2.5.1.7) | Phosphoenolpyruvate + UDP-N-acetyl-alpha-D-glucosamine(2-) ⇌ hydrogenphosphate + UDP-N-acetyl-3-O-(1-carboxyvinyl)-D-glucosamine | cytosol | 2.5.1.7 | murA or AAHT65_RS04425 or BATRDET3_RS10550 or BATRDET3_RS10380 | -
ACNAM9PL: N-Acetylneuraminate 9-Phosphate Pyruvate-Lyase (Pyruvate-Phosphorylating) | N-acetyl-D-mannosamine 6-phosphate(2-) + Water + Phosphoenolpyruvate → N-Acetylneuraminate 9-phosphate + hydrogenphosphate | cytosol | 2.5.1.57 | WP_003324954.1 | -
AGDC: N-Acetylglucosamine-6-Phosphate Deacetylase | N-acetyl-D-glucosamine 6-phosphate(2-) + Water → Acetate + D-Glucosamine 6-phosphate | cytosol | 3.5.1.25 | BATRDET3_RS05545 or WP_003326767.1 | -
G6PDA: Glucosamine-6-Phosphate Deaminase | D-Glucosamine 6-phosphate + Water → D-Fructose 6-phosphate + Ammonium | cytosol | 3.5.99.6 | BATRDET3_RS05540 or BATRDET3_RS14155 or WP_003327947.1 or WP_003326766.1 | -
GF6PTA: Glutamine-Fructose-6-Phosphate Transaminase | D-Fructose 6-phosphate + L-glutamine → D-Glucosamine 6-phosphate + L-glutamate | cytosol | 2.6.1.16 | 720558.3.745.peg | -
AHEXASE3: Hexosaminidase | N,N-diacetylchitobiose + Water ⇌ 2 N-acetyl-D-glucosamine | cytosol | 3.2.1.52 | BATRDET3_RS03630 | -
CDPGHL: CDPglucose 4,6-hydro-lyase | CDPglucose → CDP-4-dehydro-6-deoxy-D-glucose + Water | cytosol | 4.2.1.45 | BATRDET3_RS19500 or (BATRDET3_RS09120 or WP_013390703.1) | -
G4E: UDPglucosamine 4-epimerase | UDP-glucosamine ⇌ UDP-galactosamine | cytosol | - | BATRDET3_RS10265 or BATRDET3_RS09425 or BATRDET3_RS11605 or WP_003326317.1 | -